Organism: Panicum hallii
Source: MapMan bin assignment (PLAZA 5.0)

Genes assigned to this bin (2):
- Pahal.2G070200
- Pahal.7G278800

MapMan bin: Solute transport > primary active transport > V-type ATPase complex > peripheral V1 subcomplex > subunit G
Identifier: 24.1.1.2.7
Parent bin: Solute transport > primary active transport > V-type ATPase complex > peripheral V1 subcomplex
